Organism: Limosilactobacillus albertensis. Proteins placed by automatic annotation (unreviewed entries).

Member: acyl phosphate:glycerol-3-phosphate acyltransferase (EC 2.3.1.275). Genes: plsY (H5S40_10660, A0A7W3TTI4)
  an acyl phosphate + sn-glycerol 3-phosphate = a 1-acyl-sn-glycero-3-phosphate + phosphate [RHEA:34075]
Member: phosphate acyltransferase (EC 2.3.1.274). Genes: plsX (H5S40_08770, A0A7W3Y993)
  a fatty acyl-[ACP] + phosphate = an acyl phosphate + holo-[ACP] [RHEA:42292]

Pathway: phospholipid metabolism (lipid metabolism) in Limosilactobacillus albertensis.
